MapMan bin: Photosynthesis > photophosphorylation > chlororespiration > NADH dehydrogenase-like (NDH) complex > lumen subcomplex L > component PnsL5
Species: Musa acuminata
Database: MapMan bin assignment (PLAZA 5.0)
Identifier: 1.1.8.1.4.5
Parent bin: Photosynthesis > photophosphorylation > chlororespiration > NADH dehydrogenase-like (NDH) complex > lumen subcomplex L

Genes assigned to this bin (2):
- Ma02_g23020
- Ma06_g18070
